One subsystem of EMBL GEMs Flavihumibacter petaseus NBRC 106054, a genome-scale metabolic model of Flavihumibacter petaseus NBRC 106054: 7 reactions and 6 genes.
The model file names no subsystems; reactions are grouped by the subsystem or pathway that their identifiers have in BiGG, VMH, KEGG or MetaCyc, so a group may be only a fragment of its pathway.

1. Nicotinate-mononucleotide adenylyltransferase, EC 6.3.5.1
   ATP + Deamino-NAD+ + L-Glutamine + H2O -> AMP + L-Glutamate + H+ + NAD+ + Diphosphate  (cytosol)
   Genes: WP_046368625.1

2. Nicotinate D-ribonucleotide synthase (ATP), EC 2.7.1.173
   ATP + Nicotinate D-ribonucleoside -> ADP + H+ + Nicotinate D-ribonucleotide  (cytosol)
   Genes: WP_046369322.1 or WP_083990421.1

3. 5'-nucleotidase, EC 3.1.3.5
   H2O + Nicotinate D-ribonucleotide -> Phosphate + Nicotinate D-ribonucleoside  (cytosol)
   Genes: WP_046367151.1 or WP_083990421.1

4. Nicotinamide ribonucleotide phosphohydrolase, EC 3.1.3.5
   H2O + NMN -> Phosphate + N Ribosylnicotinamide C11H15N2O5  (cytosol)
   Genes: WP_046367151.1 or WP_046369322.1 or WP_083990421.1

5. Purine nucleoside phosphorylase, EC 2.4.2.1
   Phosphate + N Ribosylnicotinamide C11H15N2O5 <-> H+ + Nicotinamide + Alpha-D-Ribose 1-phosphate  (cytosol)
   Genes: WP_046369865.1

6. NMN synthetase, EC 2.4.2.12
   H+ + Nicotinamide + 5-Phospho-alpha-D-ribose 1-diphosphate -> NMN + Diphosphate  (cytosol)
   Genes: WP_046369114.1

7. Nucleotide phosphatase, EC 2.4.2.1
   H+ + Nicotinate + Alpha-D-Ribose 1-phosphate -> Phosphate + Nicotinate D-ribonucleoside  (cytosol)
   Genes: WP_046369865.1

Genes: WP_046368625.1, WP_046369322.1, WP_083990421.1, WP_046367151.1, WP_046369114.1, WP_046369865.1

Subsystem: NAD Metabolism